Siroheme biosynthesis in Humidesulfovibrio mexicanus

Class: Porphyrin-containing compound metabolism. Proteins placed by automatic annotation (unreviewed entries).

Sub-pathway: sirohydrochlorin from precorrin-2
Step 1 of 1: precorrin-2 dehydrogenase (EC 1.3.1.76). Genes: SAMN04488503_0049 (A0A239D026)
  precorrin-2 + NAD(+) = sirohydrochlorin + NADH + 2 H(+) [RHEA:15613]

Not placed at a step:
Other members. Genes: SAMN04488503_3294 (A0A239CVF4)
